Organism: Achromobacter pestifer. Proteins placed by automatic annotation (unreviewed entries).

Member: anhydro-N-acetylmuramic acid kinase (EC 2.7.1.170). Genes: anmK (LMG3431_05371, A0A6S7B6H7), anmK (FOC84_09190, A0A7D4HY91)
  1,6-anhydro-N-acetyl-beta-muramate + ATP + H2O = N-acetyl-D-muramate 6-phosphate + ADP + H(+) [RHEA:24952]
Member: UDP-N-acetylmuramate L-alanyl-gamma-D-glutamyl-meso-2,6-diaminoheptanedioate ligase (EC 6.3.2.45). Genes: mpl (LMG3431_05416, A0A6S6ZX57), mpl (FOC84_09415, A0A7D4E3Y3)
  UDP-N-acetyl-alpha-D-muramate + L-alanyl-gamma-D-glutamyl-meso-2,6-diaminopimelate + ATP = UDP-N-acetyl-alpha-D-muramoyl-L-alanyl-gamma-D-glutamyl-meso-2,6-diaminopimelate + ADP + phosphate + H(+) [RHEA:29563]
Other members. Genes: nagZ (LMG3431_01809, A0A6S6YU60), nagZ (FOC84_23990, A0A7D4E055)

Pathway: peptidoglycan recycling (cell wall biogenesis) in Achromobacter pestifer.
